Tetrahydrofolate interconversion in Strigamia maritima

Class: One-carbon metabolism. Proteins placed by automatic annotation (unreviewed entries).

Member: glycine hydroxymethyltransferase (EC 2.1.2.1). Genes: SMAR003642 (T1IRF2)
  (6R)-5,10-methylene-5,6,7,8-tetrahydrofolate + glycine + H2O = (6S)-5,6,7,8-tetrahydrofolate + L-serine [RHEA:15481]
Member: methylenetetrahydrofolate reductase (NADPH) (EC 1.5.1.53); methylenetetrahydrofolate reductase [NAD(P)H] (EC 1.5.1.20). Genes: SMAR010381 (T1J9I4)
  (6S)-5-methyl-5,6,7,8-tetrahydrofolate + NADP(+) = (6R)-5,10-methylene-5,6,7,8-tetrahydrofolate + NADPH + H(+) [RHEA:19817]
